L-histidine degradation into L-glutamate in Bombycilla garrulus

Class: Amino-acid degradation. Proteins placed by automatic annotation (unreviewed entries).

Sub-pathway: N-formimidoyl-L-glutamate from L-histidine
Step 1 of 3: histidine ammonia-lyase (EC 4.3.1.3). Genes: Hal (BOMGAR_R06660, A0A7L1M1U3)
  L-histidine = trans-urocanate + NH4(+) [RHEA:21232]
Step 3 of 3: imidazolonepropionase (EC 3.5.2.7). Genes: Amdhd1 (BOMGAR_R03959, A0A7L1M1K0)
  4-imidazolone-5-propanoate + H2O = N-formimidoyl-L-glutamate [RHEA:23660]
